Pathway: Aminobenzoate degradation - Natronorubrum aibiense
KEGG pathway nas00627
Organism: Natronorubrum aibiense (Prokaryotes > Archaea > Methanobacteriota > Natronorubrum)
Derived from the reference map by orthology, which does not show that the pathway is active here.
Class: Metabolism > Xenobiotics biodegradation and metabolism

Reactions:
- Benzoyl phosphate => Benzoate. Benzoyl phosphate + H2O <=> Benzoate + Orthophosphate (R01421, EC 3.6.1.7). Catalysed by acylphosphatase: GCU68_00575.
- 4-Hydroxyphenylglyoxylate => 4-Hydroxybenzaldehyde. 4-Hydroxyphenylglyoxylate <=> 4-Hydroxybenzaldehyde + CO2 (R02672, EC 4.1.1.7). Catalysed by benzoylformate decarboxylase: GCU68_14485.
- alpha-Oxo-benzeneacetic acid => Benzaldehyde. alpha-Oxo-benzeneacetic acid <=> Benzaldehyde + CO2 (R01764, EC 4.1.1.7). Catalysed by benzoylformate decarboxylase: GCU68_14485.
- Benzamide => Benzoate. Benzamide + H2O <=> Benzoate + Ammonia (R05590, EC 3.5.1.4). Catalysed by amidase: GCU68_00305, GCU68_00300, GCU68_18680, GCU68_13595, GCU68_07220.
